Mevalonate pathway

Organism: Prunus persica
Source: Plant Reactome R-PPE-1119615; GO: isoprenoid biosynthetic process (GO:0008299)

Inferred computationally, by protein orthology, from the curated rice pathway; names of forms and residue numbers follow that pathway's proteins.

Parent pathway: Secondary metabolism

Steps, following the curated links (steps without a link are placed after those that make their inputs):

1. Acetyl-CoA C-acetyltransferase
2 Ac-CoA -> ACA-CoA + CoA-SH
Takes place in: cytosol
Catalyst: Homologues of acetyl-CoA acetyltransferase (LOC_OS09G07830.1), acetyl-CoA C-acetyltransferase activity (EC 2.3.1.9)
Where:
  Ac-CoA = acetyl-CoA(4-)
  ACA-CoA = acetoacetyl-CoA(4-)
  CoA-SH = coenzyme A(4-)
  Homologues of acetyl-CoA acetyltransferase (LOC_OS09G07830.1) = any of LOC18780173, LOC18781883
Next: step 2

2. Hydroxymethylglutaryl-CoA synthase
ACA-CoA + Ac-CoA + H2O -> bHMG-CoA + CoA-SH
Takes place in: cytosol
Catalyst: LOC18777865, hydroxymethylglutaryl-CoA synthase activity (EC 2.3.3.10)
Where:
  bHMG-CoA = (3S)-3-hydroxy-3-methylglutaryl-CoA(5-)
Next: step 3

3. Hydroxymethylglutaryl-CoA reductase (NADPH)
bHMG-CoA + 2 NADPH -> CoA-SH + 2 NADP+ + (R)-mevalonate
Takes place in: cytosol
Catalyst: hydroxymethylglutaryl-CoA reductase, hydroxymethylglutaryl-CoA reductase (NADPH) activity (EC 1.1.1.34)
Where:
  (R)-mevalonate = mevalonic acid
  hydroxymethylglutaryl-CoA reductase = any of Homologues of 3-hydroxy-3-methylglutaryl-coenzyme A reductase (LOC_OS08G40180.1), Homologues of 3-hydroxy-3-methylglutaryl-coenzyme A reductase (LOC_OS02G48330.1)
  Homologues of 3-hydroxy-3-methylglutaryl-coenzyme A reductase (LOC_OS08G40180.1) = any of LOC18769510, LOC18766576, LOC18770980
  Homologues of 3-hydroxy-3-methylglutaryl-coenzyme A reductase (LOC_OS02G48330.1) = any of LOC18769510, LOC18770980
Next: step 4

4. mevalonate kinase
(R)-mevalonate + ATP -> MVA5P + ADP
Takes place in: cytosol
Catalyst: LOC18772613, mevalonate kinase activity (EC 2.7.1.36)
Where:
  MVA5P = (R)-5-phosphonatomevalonate(3-)

5. diphosphomevalonate decarboxylase
MVA5PP + ATP -> Pi + CO2 + ADP + IPPP
Takes place in: cytosol
Catalyst: LOC18778318, diphosphomevalonate decarboxylase activity (EC 4.1.1.33)
Where:
  MVA5PP = (R)-5-diphosphonatomevalonate(4-)
  IPPP = isopentenyl diphosphate(3-)
Leads on, in another pathway, to: Isopentenyl-diphosphate delta-isomerase (in Methylerythritol phosphate pathway)

6. isopentenyl-diphosphate delta-isomerase
IPPP -> DMAPP
Takes place in: plastid stroma
Catalyst: LOC18772960, isopentenyl-diphosphate delta-isomerase activity (EC 5.3.3.2)
Where:
  DMAPP = prenyl diphosphate
Follows, from another pathway: 1-hydroxy-2-methyl-2-(E)-butenyl 4-diphosphate+NAD(P)H+H+->delta3-isopentenyl-PP+NAD(P)++H2O (in Methylerythritol phosphate pathway)

Genes (9): LOC18766576, LOC18769510, LOC18770980, LOC18772613, LOC18772960, LOC18777865, LOC18778318, LOC18780173, LOC18781883